Folate biosynthesis in Listeria seeligeri serovar 1/2b str. SLCC3954
Subsystem of KBase model GCF_000027145.1, a genome-scale metabolic model of Listeria seeligeri serovar 1/2b str. SLCC3954. It holds 13 reactions and 8 genes.
The model file names no subsystems; reactions are grouped by the subsystem or pathway that their identifiers have in BiGG, VMH, KEGG or MetaCyc, so a group may be only a fragment of its pathway.

1. chorismate:L-glutamine aminotransferase (rxn01257_c0), EC 2.6.1.85
   L-Glutamine + Chorismate <-> L-Glutamate + ADC  (cytosol)
   Genes: LSE_RS13550 or LSE_RS07715 or pabB [LSE_RS13555]

2. 7,8-dihydropteroate:L-glutamate ligase (ADP-forming) (rxn01603_c0), EC 6.3.2.12, 6.3.2.17
   ATP + L-Glutamate + Dihydropteroate -> ADP + Phosphate + H+ + Dihydrofolate  (cytosol)
   Genes: LSE_RS07290

3. Tetrahydrofolate:L-glutamate gamma-ligase (ADP-forming) (rxn00689_c0), EC 6.3.2.17
   ATP + L-Glutamate + Tetrahydrofolate -> ADP + Phosphate + H+ + THF-L-glutamate  (cytosol)
   Genes: LSE_RS07290

4. 4-amino-4-deoxychorismate pyruvate-lyase (rxn03841_c0), EC 4.1.3.38
   ADC -> Pyruvate + H+ + ABEE  (cytosol)
   Genes: pabB [LSE_RS13555]

5. 2-amino-4-hydroxy-6-hydroxymethyl-7,8-dihydropteridine-diphosphate:4-aminobenzoate 2-amino-4-hydroxydihydropteridine-6-methenyltransferase (rxn02201_c0), EC 2.5.1.15
   ABEE + 2-Amino-4-hydroxy-6-hydroxymethyl-7-8-dihydropteridinediphosphate -> PPi + H+ + Dihydropteroate  (cytosol)
   Genes: folP [LSE_RS01040]

6. 2-amino-4-hydroxy-6-hydroxymethyl-7,8-dihydropteridine:4-aminobenzoate 2-amino-4-hydroxydihydropteridine-6-methenyltransferase (rxn02200_c0), EC 2.5.1.15
   ABEE + 6-hydroxymethyl dihydropterin <-> H2O + Dihydropteroate  (cytosol)
   Genes: folP [LSE_RS01040]

7. GTP 8,9-hydrolase (rxn00302_c0), EC 3.5.4.16
   H2O + GTP -> Formamidopyrimidine nucleoside triphosphate  (cytosol)
   Genes: folE [LSE_RS09665]

8. formamidopyrimidine nucleoside triphosphate amidohydrolase (rxn03419_c0), EC 3.5.4.16
   H2O + Formamidopyrimidine nucleoside triphosphate <-> Formate + H+ + 2,5-Diaminopyrimidine nucleoside triphosphate  (cytosol)
   Genes: folE [LSE_RS09665]

9. 2,5-Diaminopyrimidine nucleoside triphosphate mutase (rxn03421_c0), EC 3.5.4.16
   2,5-Diaminopyrimidine nucleoside triphosphate <-> 2,5-Diamino-6-(5'-triphosphoryl-3',4'-trihydroxy-2'-oxopentyl)- amino-4-oxopyrimidine  (cytosol)
   Genes: folE [LSE_RS09665]

10. 2-Amino-4-hydroxy-6-(erythro-1,2,3-trihydroxypropyl) dihydropteridine triphosphate hydrolase (rxn03174_c0), EC 3.5.4.16
   2,5-Diamino-6-(5'-triphosphoryl-3',4'-trihydroxy-2'-oxopentyl)- amino-4-oxopyrimidine -> H2O + 7,8-Dihydroneopterin 3'-triphosphate  (cytosol)
   Genes: folE [LSE_RS09665]

11. 2-Amino-4-hydroxy-6-(erythro-1,2,3-trihydroxypropyl) dihydropteridine triphosphate phosphohydrolase (alkaline optimum) (rxn03167_c0), EC 3.1.3.1
   3 H2O + 7,8-Dihydroneopterin 3'-triphosphate -> 3 Phosphate + 3 H+ + Dihydroneopterin  (cytosol)

12. 2-amino-4-hydroxy-6-(D-erythro-1,2,3-trihydroxypropyl)-7,8-dihydropteridine glycolaldehyde-lyase (rxn02504_c0), EC 4.1.2.25
   Dihydroneopterin <-> Glycolaldehyde + 6-hydroxymethyl dihydropterin  (cytosol)
   Genes: folB [LSE_RS01045]

13. ATP:2-amino-4-hydroxy-6-hydroxymethyl-7,8-dihydropteridine 6'-pyrophosphotransferase (rxn02503_c0), EC 2.7.6.3
   ATP + 6-hydroxymethyl dihydropterin <-> AMP + H+ + 2-Amino-4-hydroxy-6-hydroxymethyl-7-8-dihydropteridinediphosphate  (cytosol)
   Genes: folK [LSE_RS01050]

Genes: folP, folB, folE, folK, pabB, LSE_RS13550, LSE_RS07715, LSE_RS07290